One subsystem of EMBL GEMs Thermaerobacter subterraneus DSM 13965, a genome-scale metabolic model of Thermaerobacter subterraneus DSM 13965: 20 reactions and 16 genes.
The model file names no subsystems; reactions are grouped by the subsystem or pathway that their identifiers have in BiGG, VMH, KEGG or MetaCyc, so a group may be only a fragment of its pathway.

- H2O + (S)-3-Hydroxyisobutyryl-CoA => CoA + H+ + 3-Hydroxy-2-methylpropanoate in the cytosol. 3-hydroxyisobutyryl-CoA hydrolase (EC 3.1.2.4), no gene assigned.
- NAD+ + 3-Hydroxy-2-methylpropanoate => H+ + NADH + (S)-Methylmalonate semialdehyde in the cytosol. 3-hydroxyisobutyrate dehydrogenase (EC 1.1.1.35), encoded by WP_083855326.1.
- H+ + 2 Pyruvate => (S)-2-Acetolactate + CO2 in the cytosol. Acetolactate synthase (EC 2.2.1.6), encoded by WP_006903352.1 and WP_040826231.1.
- (R)-2,3-Dihydroxy-3-methylbutanoate + NADP+ <=> (S)-2-Acetolactate + H+ + NADPH in the cytosol. Ketol-acid reductoisomerase (2,3-dihydroxy-3-methylbutanoate) (EC 1.1.1.86), no gene assigned.
- O2 + 2 Isobutyryl-CoA => 2 H2O + 2 2-Methylprop-2-enoyl-CoA in the cytosol. Acyl CoA dehydrogenase  isobutyryl CoA (EC 1.3.99.2), encoded by WP_006903905.1 or WP_006904905.1.
- (R)-2,3-Dihydroxy-3-methylbutanoate => 3-Methyl-2-oxobutanoate + H2O in the cytosol. Dihydroxy-acid dehydratase (2,3-dihydroxy-3-methylbutanoate) (EC 4.2.1.9), encoded by WP_006903696.1 or WP_040826815.1.
- 3-Methyl-2-oxobutanoate + Acetyl-CoA + H2O => 3-Carboxy-3-hydroxy-4-methylpentanoate + CoA + H+ in the cytosol. 2-isopropylmalate synthase (EC 2.3.3.13), encoded by WP_006903350.1 or WP_006903706.1.
- 2-Isopropylmaleate + H2O <=> 3-Carboxy-3-hydroxy-4-methylpentanoate in the cytosol. 2-isopropylmalate hydratase (EC 4.2.1.33), encoded by WP_006903348.1 and WP_006903349.1.
- H2O + NAD+ + L-Valine <=> 3-Methyl-2-oxobutanoate + H+ + NADH + Ammonium in the cytosol. Valine dehydrogenase (EC 1.4.1.23, 1.4.1.9), encoded by WP_040827745.1.
- 2-Oxoglutarate + L-Valine <=> 3-Methyl-2-oxobutanoate + L-Glutamate in the cytosol. Valine transaminase (EC 2.6.1.6), encoded by WP_006902989.1.
- 2-Oxoglutarate + L-Isoleucine <=> (S)-3-Methyl-2-oxopentanoate + L-Glutamate in the cytosol. Isoleucine transaminase (EC 2.6.1.42), encoded by WP_006902989.1.
- 2-Oxoglutarate + L-Leucine <=> 4-Methyl-2-oxopentanoate + L-Glutamate in the cytosol. Leucine transaminase (EC 2.6.1.67), encoded by WP_006902989.1.
- H2O + L-Leucine + NAD+ <=> 4-Methyl-2-oxopentanoate + H+ + NADH + Ammonium in the cytosol. L leucine dehydrogenase (EC 1.4.1.9), encoded by WP_040827745.1.
- 3-Carboxy-2-hydroxy-4-methylpentanoate + NAD+ => 3-Carboxy-4-methyl-2-oxopentanoate + H+ + NADH in the cytosol. 3-isopropylmalate dehydrogenase (EC 1.1.1.85), encoded by WP_006903347.1.
- 3-Carboxy-4-methyl-2-oxopentanoate + H+ => 4-Methyl-2-oxopentanoate + CO2 in the cytosol. 2-Oxo-4-methyl-3-carboxypentanoate decarboxylation (EC 1.1.1.85), spontaneous (no gene).
- 3-Carboxy-2-hydroxy-4-methylpentanoate <=> 2-Isopropylmaleate + H2O in the cytosol. 3-isopropylmalate dehydratase (EC 4.2.1.33), encoded by WP_006903348.1 and WP_006903349.1.
- L-Threonine => 2-Oxobutanoate + Ammonium in the cytosol. L-threonine deaminase (EC 4.3.1.19), encoded by WP_006902707.1 or WP_006904146.1.
- 2-Oxobutanoate + H+ + Pyruvate => (S)-2-Aceto-2-hydroxybutanoate + CO2 in the cytosol. 2-aceto-2-hydroxybutanoate synthase (EC 2.2.1.6), encoded by WP_006903352.1 and WP_040826231.1.
- (S)-2-Aceto-2-hydroxybutanoate + H+ + NADPH <=> (R)-2,3-Dihydroxy-3-methylpentanoate + NADP+ in the cytosol. Ketol-acid reductoisomerase (2-Acetolactate) (EC 1.1.1.86), no gene assigned.
- (R)-2,3-Dihydroxy-3-methylpentanoate => (S)-3-Methyl-2-oxopentanoate + H2O in the cytosol. Dihydroxy-acid dehydratase (2,3-dihydroxy-3-methylpentanoate) (EC 4.2.1.9), encoded by WP_006903696.1 or WP_040826815.1.

Subsystem: Valine, leucine, and isoleucine metabolism